Organism: Pseudobacteriovorax antillogorgiicola. Proteins placed by automatic annotation (unreviewed entries).

Member: 3-deoxy-8-phosphooctulonate synthase (EC 2.5.1.55). Genes: SAMN06296036_101241 (A0A1Y6B839), kdsA (SAMN06296036_1127, A0A1Y6C0Q2)
  D-arabinose 5-phosphate + phosphoenolpyruvate + H2O = 3-deoxy-alpha-D-manno-2-octulosonate-8-phosphate + phosphate [RHEA:14053]

Pathway: lipopolysaccharide biosynthesis (bacterial outer membrane biogenesis) in Pseudobacteriovorax antillogorgiicola.
